Protein ubiquitination in Aspergillus chevalieri

Class: Protein modification. Proteins placed by automatic annotation (unreviewed entries).

Other members. Genes: ACHE_11373S (A0A7R7VFQ6), RBX1 (ACHE_11205A, A0A7R7VFR5), ACHE_20474S (A0A7R7VHW5), ACHE_20636S (A0A7R7VJT0), ACHE_30313A (A0A7R7VKE8), ACHE_30537S (A0A7R7VKW8), ACHE_51190A (A0A7R7VSN4), RAD18 (ACHE_60321S, A0A7R7VTE7), HRD1 (ACHE_60628S, A0A7R7VU05), ACHE_80645S (A0A7R7VXW6), ACHE_10763A (A0A7R7ZJJ8), ACHE_30933A (A0A7R7ZMX8), BRE1 (ACHE_50184S, A0A7R7ZPR5), APC5 (ACHE_70466S, A0A7R7ZRA8), UBA1 (ACHE_60430A, A0A7R7ZRC3)
